1,4-dihydroxy-2-naphthoate biosynthesis in Escherichia coli CFT073

Class: Quinol/quinone metabolism. Proteins placed by automatic annotation (unreviewed entries).

Sub-pathway: 1,4-dihydroxy-2-naphthoate from chorismate
Step 1 of 7: isochorismate synthase (EC 5.4.4.2). Genes: menF (c2809, A0A0H2VBG0)
  chorismate = isochorismate [RHEA:18985]
Step 5 of 7: o-succinylbenzoate--CoA ligase (EC 6.2.1.26). Genes: menE (c2803, A0A0H2V910)
  2-succinylbenzoate + ATP + CoA = 2-succinylbenzoyl-CoA + AMP + diphosphate [RHEA:17009]
Step 7 of 7: 1,4-dihydroxy-2-naphthoyl-CoA hydrolase (EC 3.1.2.28). Genes: ydiI (c2081, A0A0H2V7M4)
  1,4-dihydroxy-2-naphthoyl-CoA + H2O = 1,4-dihydroxy-2-naphthoate + CoA + H(+) [RHEA:26309]
